Gut microbiome atlas model msp_1834: Cysteine and methionine metabolism
Organism: unclassified Prevotellaceae (metagenomic species pangenome msp_1834)
18 reactions.
The model file names no subsystems; reactions are grouped by the subsystem or pathway that their identifiers have in BiGG, VMH, KEGG or MetaCyc, so a group may be only a fragment of its pathway.

1. S-Adenosyl-L-homocysteine homocysteinylribohydrolase (rxn00143), EC 3.2.2.9
   H2O + S-Adenosyl-homocysteine <=> Adenine + S-Ribosylhomocysteine  (cytosol)

2. Methylthioadenosine methylthioribohydrolase (rxn01021), EC 3.2.2.16, 3.2.2.9
   H2O + 5-Methylthioadenosine <=> Adenine + 5-Methylthio-D-ribose  (cytosol)

3. 5'-Methylthioadenosine:orthophosphate (rxn01022), EC 2.4.2.28
   Phosphate + H+ + 5-Methylthioadenosine <=> Adenine + methylthioribose-1-phosphate  (cytosol)

4. serine O-acetyltransferase (rxn00423), EC 2.3.1.30
   Acetyl-CoA + L-Serine => CoA + O-Acetyl-L-serine  (cytosol)

5. O3-Acetyl-L-serine acetate-lyase (adding hydrogen sulfide) (rxn00649), EC 2.5.1.47, 2.5.1.65, 4.2.99.8
   H2S + O-Acetyl-L-serine => Acetate + H+ + L-Cysteine  (cytosol)

6. L-Cysteine L-homocysteine-lyase (deaminating) (rxn00566), EC 4.1.99.1, 4.4.1.1, 4.4.1.8
   H2O + L-Cysteine => NH3 + Pyruvate + H2S  (cytosol)

7. O-Acetyl-L-homoserine acetate-lyase (adding methanethiol) (rxn00952), EC 2.5.1.49, 4.2.99.8, 4.2.99.10
   H2S + O-Acetyl-L-homoserine => Acetate + H+ + Homocysteine  (cytosol)

8. 5-Methyltetrahydrofolate:L-homocysteine S-methyltransferase (rxn00693), EC 2.1.1.13, 2.1.1.14
   5-Methyltetrahydrofolate + Homocysteine => L-Methionine + Tetrahydrofolate  (cytosol)

9. ATP:L-methione S-adenosyltransferase (rxn00126), EC 2.5.1.6
   H2O + ATP + L-Methionine <=> Phosphate + PPi + S-Adenosyl-L-methionine  (cytosol)

10. 5-Methyltetrahydropteroyltri-L-glutamate:L-homocysteine (rxn03052), EC 2.1.1.14
   5-Methyltetrahydropteroyltri-L-glutamate + Homocysteine => L-Methionine + Tetrahydropteroyltri-L-glutamate  (cytosol)

11. L-Cysteine:2-oxoglutarate aminotransferase (rxn00647), EC 2.6.1.3, 2.6.1.1
   2-Oxoglutarate + L-Cysteine <=> L-Glutamate + Mercaptopyruvate  (cytosol)

12. L-Cysteate:2-oxoglutarate aminotransferase (rxn01757), EC 2.6.1.1
   2-Oxoglutarate + L-Cysteate <=> L-Glutamate + 3-Sulfopyruvate  (cytosol)

13. 3-Sulfino-L-alanine:2-oxoglutarate aminotransferase (rxn01906), EC 2.6.1.1
   L-Glutamate + 3-Sulfinopyruvate => 2-Oxoglutarate + 3-Sulfinoalanine  (cytosol)

14. (R)-2-hydroxyacid:NAD+ oxidoreductase (rxn04934), EC 1.1.1.272
   NADH + H+ + 3-Sulfopyruvate => NAD + (2R)-3-Sulfolactate  (cytosol)

15. L-Serine hydro-lyase (deaminating) (rxn00426), EC 4.3.1.17
   L-Serine <=> H2O + Dehydroalanine  (cytosol)

16. Acetyl-CoA:L-homoserine O-acetyltransferase (rxn01303), EC 2.3.1.31
   Acetyl-CoA + L-Homoserine => CoA + O-Acetyl-L-homoserine  (cytosol)

17. O-Acetyl-L-homoserine acetate-lyase (adding methanethiol) (rxn06078), EC 2.5.1.49
   H2S2O3 + O-Acetyl-L-homoserine + trdrd => Acetate + Sulfite + Homocysteine + trdox  (cytosol)

18. Succinyl-CoA:L-homoserine O-succinyltransferase (rxn01304), EC 2.3.1.46
   Succinyl-CoA + L-Homoserine => CoA + O-Succinyl-L-homoserine  (cytosol)